Organism: Papaver somniferum

Inferred computationally, by protein orthology, from the curated rice pathway; names of forms and residue numbers follow that pathway's proteins.

Steps (the source gives no order):

(1) Formation of L-Asn catalyzed by asparagine synthase
Reaction: L-Gln + L-Asp + ATP + H2O → PPi + L-Glu + L-Asn + AMP
Compartment: cytosol
Catalysed by: LOC113286853, asparagine synthase (glutamine-hydrolyzing) activity (EC 6.3.5.4)
Where:
  L-Gln = L-glutamine zwitterion
  L-Asp = L-aspartate(1-)
  L-Glu = L-glutamate(1-)
  L-Asn = L-asparagine zwitterion
Follows, from another pathway: Aspartate aminotransferase

(2) Aspartate--ammonia ligase
Reaction: L-Asp + NH3 + ATP → PPi + L-Asn + AMP
Compartment: cytosol
Catalysed by: LOC113286853, aspartate-ammonia ligase activity (EC 6.3.1.1)

Participating genes (1): LOC113286853

Pathway: Asparagine biosynthesis III
Plant Reactome R-PSO-1119354; GO: L-asparagine biosynthetic process (GO:0070981)

Part of: Amino acid biosynthesis